Organism: Dokdonella koreensis DS-123. Proteins placed by automatic annotation (unreviewed entries).

Sub-pathway: glycolate from 2-phosphoglycolate
Step 1 of 1: phosphoglycolate phosphatase (EC 3.1.3.18). Genes: I596_2146 (A0A160DUL9), I596_2497 (A0A167H1J0)
  2-phosphoglycolate + H2O = glycolate + phosphate [RHEA:14369]

Pathway: glycolate biosynthesis (organic acid metabolism) in Dokdonella koreensis DS-123.
